Transport, Outer Membrane in Seinonella peptonophila DSM 44666
Subsystem of EMBL GEMs Seinonella peptonophila DSM 44666, a genome-scale metabolic model of Seinonella peptonophila DSM 44666. It holds 11 reactions and 1 gene.
The model file names no subsystems; reactions are grouped by the subsystem or pathway that their identifiers have in BiGG, VMH, KEGG or MetaCyc, so a group may be only a fragment of its pathway.

- 3-Oxoadipate [extracellular space] ⇌ 3-Oxoadipate [periplasm]. 3OXOADPt LPAREN ex RPAREN, no gene assigned.
- 4-Hydroxybenzaldehyde [extracellular space] ⇌ 4-Hydroxybenzaldehyde [periplasm]. 4-hydroxybenzaldehyde transport via diffusion (extracellular to periplasm), no gene assigned.
- Adenosine [extracellular space] ⇌ Adenosine [periplasm]. Adenosine transport via diffusion (extracellular to periplasm), no gene assigned.
- Benzaldehyde [periplasm] ⇌ Benzaldehyde [extracellular space]. Benzaldehyde transport via diffusion (Extra-organism to periplasm), no gene assigned.
- Benzoate [extracellular space] ⇌ Benzoate [periplasm]. Benzoate transport via diffusion (extracellular to periplasm), no gene assigned.
- Deoxyadenosine [extracellular space] ⇌ Deoxyadenosine [periplasm]. Deoxyadenosine transport via diffusion (extracellular to periplasm), no gene assigned.
- Deoxycytidine [extracellular space] ⇌ Deoxycytidine [periplasm]. Deoxycytidine transport via diffusion (extracellular to periplasm), no gene assigned.
- Guanine [extracellular space] ⇌ Guanine [periplasm]. Guanine transport via diffusion (extracellular to periplasm), no gene assigned.
- 4-Hydroxyphenylacetate [extracellular space] ⇌ 4-Hydroxyphenylacetate [periplasm]. 4-hydroxyphenylacetate transport via diffusion (extracellular to periplasm), encoded by WP_073154659.1.
- Inosine [extracellular space] ⇌ Inosine [periplasm]. Inosine transport via diffusion (extracellular to periplasm), no gene assigned.
- Protoheme [periplasm] → Protoheme [extracellular space]. Protoheme transport irreversible out via diffusion (periplasm to extracellular), no gene assigned.